Peptidoglycan biosynthesis in Saccharomonospora azurea NA-128

Class: Cell wall biogenesis. Proteins placed by automatic annotation (unreviewed entries).

Member: D-alanine--D-alanine ligase (EC 6.3.2.4). Genes: ddl (SacazDRAFT_03757, H8GAF2), ddl (SacazDRAFT_02763, H8GAZ9)
  2 D-alanine + ATP = D-alanyl-D-alanine + ADP + phosphate + H(+) [RHEA:11224]
Member: UDP-N-acetylmuramate dehydrogenase (EC 1.3.1.98). Genes: murB (SacazDRAFT_03039, H8GE07)
  UDP-N-acetyl-alpha-D-muramate + NADP(+) = UDP-N-acetyl-3-O-(1-carboxyvinyl)-alpha-D-glucosamine + NADPH + H(+) [RHEA:12248]
Member: glutamate racemase (EC 5.1.1.3). Genes: murI (SacazDRAFT_01666, H8GA63)
  L-glutamate = D-glutamate [RHEA:12813]
Member: UDP-N-acetylmuramoyl-L-alanine--D-glutamate ligase (EC 6.3.2.9). Genes: murD (SacazDRAFT_01453, H8G7Y6)
  UDP-N-acetyl-alpha-D-muramoyl-L-alanine + D-glutamate + ATP = UDP-N-acetyl-alpha-D-muramoyl-L-alanyl-D-glutamate + ADP + phosphate + H(+) [RHEA:16429]
Member: UDP-N-acetylglucosamine 1-carboxyvinyltransferase (EC 2.5.1.7). Genes: murA (SacazDRAFT_01705, H8GAU3)
  phosphoenolpyruvate + UDP-N-acetyl-alpha-D-glucosamine = UDP-N-acetyl-3-O-(1-carboxyvinyl)-alpha-D-glucosamine + phosphate [RHEA:18681]
Member: UDP-N-acetylmuramate--L-alanine ligase (EC 6.3.2.8). Genes: murC (SacazDRAFT_01450, H8G7Y3)
  UDP-N-acetyl-alpha-D-muramate + L-alanine + ATP = UDP-N-acetyl-alpha-D-muramoyl-L-alanine + ADP + phosphate + H(+) [RHEA:23372]
Member: UDP-N-acetylmuramoyl-L-alanyl-D-glutamate--2,6-diaminopimelate ligase (EC 6.3.2.13). Genes: murE (SacazDRAFT_01456, H8G7Y9)
  UDP-N-acetyl-alpha-D-muramoyl-L-alanyl-D-glutamate + meso-2,6-diaminopimelate + ATP = UDP-N-acetyl-alpha-D-muramoyl-L-alanyl-gamma-D-glutamyl-meso-2,6-diaminopimelate + ADP + phosphate + H(+) [RHEA:23676]
Member: UDP-N-acetylmuramoyl-tripeptide--D-alanyl-D-alanine ligase (EC 6.3.2.10). Genes: murF (SacazDRAFT_01455, H8G7Y8)
  D-alanyl-D-alanine + UDP-N-acetyl-alpha-D-muramoyl-L-alanyl-gamma-D-glutamyl-meso-2,6-diaminopimelate + ATP = UDP-N-acetyl-alpha-D-muramoyl-L-alanyl-gamma-D-glutamyl-meso-2,6-diaminopimeloyl-D-alanyl-D-alanine + ADP + phosphate + H(+) [RHEA:28374]
Member: phospho-N-acetylmuramoyl-pentapeptide-transferase (EC 2.7.8.13). Genes: mraY (SacazDRAFT_01454, H8G7Y7)
  UDP-N-acetyl-alpha-D-muramoyl-L-alanyl-gamma-D-glutamyl-meso-2,6-diaminopimeloyl-D-alanyl-D-alanine + di-trans,octa-cis-undecaprenyl phosphate = di-trans,octa-cis-undecaprenyl diphospho-N-acetyl-alpha-D-muramoyl-L-alanyl-D-glutamyl-meso-2,6-diaminopimeloyl-D-alanyl-D-alanine + UMP [RHEA:28386]
Member: undecaprenyldiphospho-muramoylpentapeptide beta-N-acetylglucosaminyltransferase (EC 2.4.1.227). Genes: murG (SacazDRAFT_01451, H8G7Y4)
  di-trans,octa-cis-undecaprenyl diphospho-N-acetyl-alpha-D-muramoyl-L-alanyl-D-glutamyl-meso-2,6-diaminopimeloyl-D-alanyl-D-alanine + UDP-N-acetyl-alpha-D-glucosamine = di-trans,octa-cis-undecaprenyl diphospho-[N-acetyl-alpha-D-glucosaminyl-(1->4)]-N-acetyl-alpha-D-muramoyl-L-alanyl-D-glutamyl-meso-2,6-diaminopimeloyl-D-alanyl-D-alanine + UDP + H(+) [RHEA:31227]
Other members. Genes: SacazDRAFT_02366 (H8G6H1), SacazDRAFT_02492 (H8G839), SacazDRAFT_01614 (H8GA13)
